EMBL GEMs Lactobacillus sucicola DSM 21376 JCM 15457: Carbohydrates and related molecules
Organism: Lactobacillus sucicola DSM 21376 JCM 15457
8 reactions and 5 genes.
The model file names no subsystems; reactions are grouped by the subsystem or pathway that their identifiers have in BiGG, VMH, KEGG or MetaCyc, so a group may be only a fragment of its pathway.

1. Arabinose reductase, EC 1.1.1.2, 1.1.1.21
   L-Arabinose + H+ + NADPH <-> NADP+ + L Arabinitol  (cytosol)
   Genes: WP_034989430.1 or WP_034990005.1

2. Beta glucosidase  cellobiose, EC 3.2.1.21, 3.2.1.74
   H2O + Cellobiose -> 2 D-Glucose  (extracellular space)
   Genes: WP_034988457.1

3. Beta glucosidase  methyl alpha D glucoside, EC 3.2.1.21
   H2O + Alpha Methyl D glucoside -> D-Glucose + Methanol  (extracellular space)
   Genes: WP_034988457.1

4. Beta glucosidase, EC 3.2.1.21
   H2O + Beta Methylglucoside -> D-Glucose + Methanol  (extracellular space)
   Genes: WP_034988457.1

5. Glyoxalate carboligase, EC 4.1.1.47
   2 Glyoxylate + H+ -> CO2 + 2 Hydroxy 3 oxopropanoate  (cytosol)
   Genes: WP_034988957.1

6. 2 hydroxy 3 oxopropionate reductase  NAD, EC 1.1.1, 1.1.1.60
   (R)-Glycerate + NAD+ <-> H+ + NADH + 2 Hydroxy 3 oxopropanoate  (cytosol)

7. Inositol catabolic reactions  lumped
   ATP + 2-Inosose -> ADP + Dihydroxyacetone phosphate + 2 H+ + Malonate semialdehyde  (cytosol)

8. Maltodextrin glucosidase  dextrin
   2 H2O + Dextrin -> 2 D-Glucose  (cytosol)
   Genes: WP_034986757.1

Genes: WP_034989430.1, WP_034990005.1, WP_034988457.1, WP_034988957.1, WP_034986757.1